Organism: Lysobacter silvisoli. Proteins placed by automatic annotation (unreviewed entries).

Sub-pathway: L-seryl-tRNA(Sec) from L-serine and tRNA(Sec)
Step 1 of 1: serine--tRNA ligase (EC 6.1.1.11). Genes: serS (DX914_04250, A0A371K392)
  tRNA(Sec) + L-serine + ATP = L-seryl-tRNA(Sec) + AMP + diphosphate + H(+) [RHEA:42580]
  tRNA(Ser) + L-serine + ATP = L-seryl-tRNA(Ser) + AMP + diphosphate + H(+) [RHEA:12292]

Pathway: selenocysteinyl-tRNA(Sec) biosynthesis (aminoacyl-trna biosynthesis) in Lysobacter silvisoli.
